Regulon: Pbr036965.1 targets
Species: Pyrus bretschneideri
Database: PlantRegMap
Method: promoter motif matches that lie in conserved elements or pass the FunTFBS conservation filter

Targets with a functional binding site (FunTFBS) (12):
Pbr003092.1, Pbr008926.1, Pbr014950.1, Pbr019675.1, Pbr023424.1, Pbr024000.1, Pbr027642.1, Pbr030148.1, Pbr030487.1, Pbr031870.1, Pbr032413.2, Pbr042905.1

Targets with a motif in a conserved element (60):
Pbr000531.1, Pbr000574.1, Pbr001832.1, Pbr002013.2, Pbr002726.1, Pbr003307.1, Pbr003402.1, Pbr005268.1, Pbr005697.1, Pbr006046.1, Pbr006462.1, Pbr008185.1, Pbr008622.1, Pbr009053.1, Pbr009670.1, Pbr010333.1, Pbr010827.1, Pbr012013.1, Pbr012153.1, Pbr014526.1, Pbr014995.1, Pbr017670.1, Pbr018425.1, Pbr018479.1, Pbr018679.1,
Pbr018687.1, Pbr019085.1, Pbr019133.1, Pbr021305.1, Pbr022493.1, Pbr022736.1, Pbr022918.2, Pbr023215.1, Pbr023380.1, Pbr023997.1, Pbr024154.1, Pbr024494.1, Pbr025911.1, Pbr027932.1, Pbr028076.1, Pbr028565.1, Pbr030162.1, Pbr032834.1, Pbr033653.1, Pbr033736.1, Pbr034847.1, Pbr034951.1, Pbr035648.1, Pbr035805.1, Pbr036057.1,
Pbr036735.1, Pbr037295.1, Pbr037794.1, Pbr039207.1, Pbr040757.1, Pbr041056.1, Pbr042502.1, Pbr042733.1, Pbr042745.1, Pbr042810.1
